mRNA surveillance pathway - Bombus impatiens (common eastern bumble bee)
KEGG pathway bim03015
Organism: Bombus impatiens (common eastern bumble bee) (Eukaryotes > Animals > Insects > Hymenoptera)
Derived from the reference map by orthology, which does not show that the pathway is active here.
Class: Genetic Information Processing > Translation

## Interactions and regulation (reference wiring, genes placed by orthology)
- Key: -> activation, -| inhibition, => induced expression, =| repressed expression, --- binding, -+- dissociation, ..> indirect effect, -/- lost interaction, ... state change.
- Cbp80 --- Cbp20; Upf1
- Cpsf5 --- Cpsf6
- cbc --- Pcf11
- the complex of Fip1 + Cpsf73 + CPSF2 + CPSF1 + Clp --- the complex of Wdr33 + Wdr82 + 100741071 [PPP1C]/105680212 [PPP1C] + Ssu72
- 100747776 [NXF]/100748905 [NXF]/105680989 [NXF] --- Nxt1
- Sym --- the complex of CstF50 + CstF64 + su(f)
- msi/Hrb27C/Rbp6 --- pAbp
- eRF1 --- the complex of Upf1 + Upf2 + Upf3
- the complex of Upf1 + Upf2 + Upf3 --- eRF3
- eRF3 --- pAbp
- nonC --- mts group (mts, tws, wdb, Pp2A-29B, 100745203 [PPP2R3], 105681004 [PPP2R3], 100746772 [PPP2R5]); 100740333 [SMG7]
- nonC -> Upf1 (phosphorylation, binding/association)
- 100740333 [SMG7] --- Smg5; Upf1
- Smg5 --- Upf1
- mts group --- Smg5; 100742633 [SMG6]
- 100742633 [SMG6] --- Upf1
- HBS1 --- pelo

## Genes
- Cbp80 (100743502): nuclear cap-binding protein subunit 1 [K12882]
- Cbp20 (100740035): nuclear cap-binding protein subunit 2 isoform X3 [K12883]
- Upf3 (100743974): regulator of nonsense transcripts 3A [K14328]
- tsu (100749899): RNA-binding protein 8A [K12876]
- mago (100743614): protein mago nashi homolog [K12877]
- btz (100741894): protein CASC3 isoform X1 [K14323]
- 100744177: eukaryotic initiation factor 4A-III [K13025; EC 5.6.2.7]
- Bin1 (100740357): histone deacetylase complex subunit SAP18 isoform X1 [K14324]
- Pnn (100745566): pinin [K13114]
- Acn (100740403): apoptotic chromatin condensation inducer in the nucleus isoform X1 [K12875]
- 100745820: RNA-binding protein with serine-rich domain 1-A [K14325]
- Ref1 (100749627): THO complex subunit 4 [K12881]
- Dbp80 (100748539): DEAD-box helicase Dbp80 [K18655; EC 5.6.2.7]
- Gle1 (100743951): nucleoporin GLE1 [K18723]
- 100747776: nuclear RNA export factor 1 [K14284]
- 100748905: nuclear RNA export factor 1-like [K14284]
- 105680989: nuclear RNA export factor 2-like [K14284]
- Nxt1 (100741620): NTF2-related export protein [K14285]
- Hel25E (100748363): ATP-dependent RNA helicase WM6 [K12812; EC 5.6.2.7]
- Pym (100747786): partner of Y14 and mago [K14294]
- Srrm1 (100741990): serine/arginine repetitive matrix protein 1 isoform X1 [K13171]
- mRNA-cap (105680547): mRNA-capping enzyme [K13917; EC 2.7.7.50, 3.6.1.74]
- Rnmt (100746883): mRNA cap guanine-N7 methyltransferase [K00565; EC 2.1.1.56]
- 100744767: RNA-binding protein cabeza isoform X1 [K13098]
- TBPH (100742833): TAR DNA-binding protein 43 isoform X1 [K23600]
- Pabp2 (100746296): polyadenylate-binding protein 2-B [K14396]
- Cpsf5 (100745442): cleavage and polyadenylation specificity factor subunit 5 [K14397]
- Cpsf6 (100749581): cleavage and polyadenylation specificity factor subunit CG7185 isoform X3 [K14398]
- hrg (100746158): poly(A) polymerase type 3 [K14376; EC 2.7.7.19]
- cbc (100743602): protein CLP1 homolog [K14399; EC 2.7.1.78]
- Pcf11 (100744116): uncharacterized protein LOC100744116 isoform X2 [K14400]
- CPSF1 (100747332): cleavage and polyadenylation specificity factor subunit 1 [K14401]
- CPSF2 (100749344): probable cleavage and polyadenylation specificity factor subunit 2 [K14402]
- Cpsf73 (105681196): cleavage and polyadenylation specificity factor 73 [K14403; EC 3.1.27.-]
- Clp (100746928): cleavage and polyadenylation specificity factor subunit 4 isoform X1 [K14404]
- Fip1 (100741209): pre-mRNA 3'-end-processing factor FIP1 [K14405]
- Wdr33 (100748166): uncharacterized protein LOC100748166 [K15542]
- Wdr82 (100748604): WD repeat-containing protein 82 [K14962]
- 100741071: serine/threonine-protein phosphatase alpha-2 isoform [K06269; EC 3.1.3.16]
- 105680212: serine/threonine-protein phosphatase PP1-beta catalytic subunit isoform X2 [K06269; EC 3.1.3.16]
- Ssu72 (100749325): RNA polymerase II subunit A C-terminal domain phosphatase SSU72 [K15544; EC 3.1.3.16]
- CstF50 (100746187): cleavage stimulation factor subunit 1 [K14406]
- CstF64 (100742414): cleavage stimulation factor subunit 2 isoform X1 [K14407]
- su(f) (100745677): protein suppressor of forked [K14408]
- Sym (100745785): symplekin [K06100]
- msi (100740353): RNA-binding protein Musashi homolog Rbp6-like [K14411]
- Hrb27C (100740377): heterogeneous nuclear ribonucleoprotein 27C isoform X1 [K14411]
- Rbp6 (100745078): RNA-binding protein Musashi homolog Rbp6 [K14411]
- pAbp (100741783): polyadenylate-binding protein 1 [K13126]
- eRF1 (100740533): eukaryotic peptide chain release factor subunit 1 isoform X1 [K03265]
- eRF3 (100748884): eukaryotic peptide chain release factor GTP-binding subunit ERF3A [K03267]
- Upf1 (100746177): regulator of nonsense transcripts 1 [K14326; EC 5.6.2.5, 5.6.2.3]
- Upf2 (100748969): regulator of nonsense transcripts 2 [K14327]
- nonC (100747386): serine/threonine-protein kinase SMG1 isoform X2 [K08873; EC 2.7.11.1]
- 100740333: protein SMG7 [K14409]
- Smg5 (105680753): protein SMG5 [K11125]
- 100742633: telomerase-binding protein EST1A isoform X1 [K11124; EC 3.1.-.-]
- mts (100741688): serine/threonine-protein phosphatase 2A catalytic subunit alpha isoform [K04382; EC 3.1.3.16]
- Pp2A-29B (100746409): serine/threonine-protein phosphatase 2A 65 kDa regulatory subunit A alpha isoform isoform X2 [K03456]
- tws (100746935): protein phosphatase PP2A 55 kDa regulatory subunit isoform X3 [K04354]
- 100745203: uncharacterized protein LOC100745203 isoform X2 [K11583]
- 105681004: serine/threonine-protein phosphatase 2A regulatory subunit B'' subunit gamma [K11583]
- wdb (100741406): serine/threonine-protein phosphatase 2A 56 kDa regulatory subunit epsilon isoform isoform X1 [K11584]
- 100746772: serine/threonine-protein phosphatase 2A 56 kDa regulatory subunit gamma isoform isoform X2 [K11584]
- HBS1 (100744146): HBS1-like protein isoform X2 [K14416]
- pelo (100740537): protein pelota [K06965]
